A KEGG organism pathway
Organism: Mycolicibacterium rufum (Prokaryotes > Bacteria > Actinomycetota > Mycolicibacterium)
Projected from a reference pathway through KEGG orthologs, so not all of it need apply to this organism.

## Reaction sequence 1 (genes listed for only part of it)
1. Palmitoyl-CoA => trans-Hexadec-2-enoyl-CoA. Palmitoyl-CoA + FAD <=> trans-Hexadec-2-enoyl-CoA + FADH2 (R01279, EC 1.3.3.6, 1.3.8.7, 1.3.8.8). Catalysed by acyl-CoA oxidase: MJO55_17265; acyl-CoA dehydrogenase: MJO55_26355, MJO55_00480, MJO55_01315, MJO55_02730, MJO55_08505, MJO55_08570, MJO55_11515, MJO55_16035, MJO55_17825, MJO55_18975, MJO55_19000, MJO55_19020, MJO55_22125; long-chain-acyl-CoA dehydrogenase: MJO55_20735, MJO55_16055, MJO55_10965.
2. trans-Hexadec-2-enoyl-CoA <=> (S)-3-Hydroxyhexadecanoyl-CoA. (S)-3-Hydroxyhexadecanoyl-CoA <=> trans-Hexadec-2-enoyl-CoA + H2O (R04738, EC 4.2.1.17). Catalysed by enoyl-CoA hydratase: MJO55_21195, MJO55_18455, MJO55_12420, MJO55_09390; 3-hydroxyacyl-CoA dehydrogenase / enoyl-CoA hydratase / 3-hydroxybutyryl-CoA epimerase: MJO55_23020.
3. (S)-3-Hydroxyhexadecanoyl-CoA <=> 3-Oxopalmitoyl-CoA. (S)-3-Hydroxyhexadecanoyl-CoA + NAD+ <=> 3-Oxopalmitoyl-CoA + NADH + H+ (R04737, EC 1.1.1.35). Catalysed by 3-hydroxyacyl-CoA dehydrogenase / enoyl-CoA hydratase / 3-hydroxybutyryl-CoA epimerase: MJO55_23020.
4. 3-Oxopalmitoyl-CoA <=> Tetradecanoyl-CoA + Acetyl-CoA. Tetradecanoyl-CoA + Acetyl-CoA <=> CoA + 3-Oxopalmitoyl-CoA (R03991, EC 2.3.1.16). Catalysed by acetyl-CoA acyltransferase: MJO55_11805, MJO55_19005, MJO55_20745, MJO55_21255.
5. Tetradecanoyl-CoA => trans-Tetradec-2-enoyl-CoA. Tetradecanoyl-CoA + FAD <=> trans-Tetradec-2-enoyl-CoA + FADH2 (R03990, EC 1.3.3.6, 1.3.8.7, 1.3.8.8). Catalysed by acyl-CoA oxidase: MJO55_17265; acyl-CoA dehydrogenase: MJO55_26355, MJO55_00480, MJO55_01315, MJO55_02730, MJO55_08505, MJO55_08570, MJO55_11515, MJO55_16035, MJO55_17825, MJO55_18975, MJO55_19000, MJO55_19020, MJO55_22125; long-chain-acyl-CoA dehydrogenase: MJO55_20735, MJO55_16055, MJO55_10965.
6. trans-Tetradec-2-enoyl-CoA <=> (S)-3-Hydroxytetradecanoyl-CoA. (S)-3-Hydroxytetradecanoyl-CoA <=> trans-Tetradec-2-enoyl-CoA + H2O (R04740, EC 4.2.1.17). Catalysed by enoyl-CoA hydratase: MJO55_21195, MJO55_18455, MJO55_12420, MJO55_09390; 3-hydroxyacyl-CoA dehydrogenase / enoyl-CoA hydratase / 3-hydroxybutyryl-CoA epimerase: MJO55_23020.
7. (S)-3-Hydroxytetradecanoyl-CoA <=> 3-Oxotetradecanoyl-CoA. (S)-3-Hydroxytetradecanoyl-CoA + NAD+ <=> 3-Oxotetradecanoyl-CoA + NADH (R04739, EC 1.1.1.35). Catalysed by 3-hydroxyacyl-CoA dehydrogenase / enoyl-CoA hydratase / 3-hydroxybutyryl-CoA epimerase: MJO55_23020.
8. 3-Oxotetradecanoyl-CoA <=> Lauroyl-CoA + Acetyl-CoA. Lauroyl-CoA + Acetyl-CoA <=> CoA + 3-Oxotetradecanoyl-CoA (R03858, EC 2.3.1.16). Catalysed by acetyl-CoA acyltransferase: MJO55_11805, MJO55_19005, MJO55_20745, MJO55_21255.
9. Lauroyl-CoA => 2-trans-Dodecenoyl-CoA. Lauroyl-CoA + FAD <=> 2-trans-Dodecenoyl-CoA + FADH2 (R03857, EC 1.3.3.6, 1.3.8.7, 1.3.8.8). Catalysed by acyl-CoA oxidase: MJO55_17265; acyl-CoA dehydrogenase: MJO55_26355, MJO55_00480, MJO55_01315, MJO55_02730, MJO55_08505, MJO55_08570, MJO55_11515, MJO55_16035, MJO55_17825, MJO55_18975, MJO55_19000, MJO55_19020, MJO55_22125; long-chain-acyl-CoA dehydrogenase: MJO55_20735, MJO55_16055, MJO55_10965.
10. 2-trans-Dodecenoyl-CoA <=> (S)-3-Hydroxydodecanoyl-CoA. (S)-3-Hydroxydodecanoyl-CoA <=> 2-trans-Dodecenoyl-CoA + H2O (R04170, EC 4.2.1.17). Catalysed by enoyl-CoA hydratase: MJO55_21195, MJO55_18455, MJO55_12420, MJO55_09390; 3-hydroxyacyl-CoA dehydrogenase / enoyl-CoA hydratase / 3-hydroxybutyryl-CoA epimerase: MJO55_23020.
11. (S)-3-Hydroxydodecanoyl-CoA <=> 3-Oxododecanoyl-CoA. (S)-3-Hydroxydodecanoyl-CoA + NAD+ <=> 3-Oxododecanoyl-CoA + NADH + H+ (R04741, EC 1.1.1.35). Catalysed by 3-hydroxyacyl-CoA dehydrogenase / enoyl-CoA hydratase / 3-hydroxybutyryl-CoA epimerase: MJO55_23020.
12. 3-Oxododecanoyl-CoA <=> Decanoyl-CoA + Acetyl-CoA. Decanoyl-CoA + Acetyl-CoA <=> CoA + 3-Oxododecanoyl-CoA (R04742, EC 2.3.1.16). Catalysed by acetyl-CoA acyltransferase: MJO55_11805, MJO55_19005, MJO55_20745, MJO55_21255.
13. Decanoyl-CoA => trans-Dec-2-enoyl-CoA. Decanoyl-CoA + FAD <=> trans-Dec-2-enoyl-CoA + FADH2 (R04754, EC 1.3.3.6, 1.3.8.7, 1.3.8.8). Catalysed by acyl-CoA oxidase: MJO55_17265; acyl-CoA dehydrogenase: MJO55_26355, MJO55_00480, MJO55_01315, MJO55_02730, MJO55_08505, MJO55_08570, MJO55_11515, MJO55_16035, MJO55_17825, MJO55_18975, MJO55_19000, MJO55_19020, MJO55_22125; long-chain-acyl-CoA dehydrogenase: MJO55_20735, MJO55_16055, MJO55_10965.
14. trans-Dec-2-enoyl-CoA <=> (S)-Hydroxydecanoyl-CoA. (S)-Hydroxydecanoyl-CoA <=> trans-Dec-2-enoyl-CoA + H2O (R04744, EC 4.2.1.17). Catalysed by enoyl-CoA hydratase: MJO55_21195, MJO55_18455, MJO55_12420, MJO55_09390; 3-hydroxyacyl-CoA dehydrogenase / enoyl-CoA hydratase / 3-hydroxybutyryl-CoA epimerase: MJO55_23020.
15. (S)-Hydroxydecanoyl-CoA <=> 3-Oxodecanoyl-CoA. Reaction R04743. No gene is listed for this step.
16. 3-Oxodecanoyl-CoA <=> Octanoyl-CoA + Acetyl-CoA. Octanoyl-CoA + Acetyl-CoA <=> CoA + 3-Oxodecanoyl-CoA (R03778, EC 2.3.1.16). Catalysed by acetyl-CoA acyltransferase: MJO55_11805, MJO55_19005, MJO55_20745, MJO55_21255.
17. Octanoyl-CoA => trans-Oct-2-enoyl-CoA. Octanoyl-CoA + FAD <=> trans-Oct-2-enoyl-CoA + FADH2 (R03777, EC 1.3.3.6, 1.3.8.7, 1.3.8.8). Catalysed by acyl-CoA oxidase: MJO55_17265; acyl-CoA dehydrogenase: MJO55_26355, MJO55_00480, MJO55_01315, MJO55_02730, MJO55_08505, MJO55_08570, MJO55_11515, MJO55_16035, MJO55_17825, MJO55_18975, MJO55_19000, MJO55_19020, MJO55_22125; long-chain-acyl-CoA dehydrogenase: MJO55_20735, MJO55_16055, MJO55_10965.
18. trans-Oct-2-enoyl-CoA <=> (S)-3-Hydroxyoctanoyl-CoA. (S)-3-Hydroxyoctanoyl-CoA <=> trans-Oct-2-enoyl-CoA + H2O (R04746, EC 4.2.1.17). Catalysed by enoyl-CoA hydratase: MJO55_21195, MJO55_18455, MJO55_12420, MJO55_09390; 3-hydroxyacyl-CoA dehydrogenase / enoyl-CoA hydratase / 3-hydroxybutyryl-CoA epimerase: MJO55_23020.
19. (S)-3-Hydroxyoctanoyl-CoA <=> 3-Oxooctanoyl-CoA. (S)-3-Hydroxyoctanoyl-CoA + NAD+ <=> 3-Oxooctanoyl-CoA + NADH + H+ (R04745, EC 1.1.1.35). Catalysed by 3-hydroxyacyl-CoA dehydrogenase / enoyl-CoA hydratase / 3-hydroxybutyryl-CoA epimerase: MJO55_23020.
20. 3-Oxooctanoyl-CoA <=> Hexanoyl-CoA + Acetyl-CoA. Hexanoyl-CoA + Acetyl-CoA <=> CoA + 3-Oxooctanoyl-CoA (R04747, EC 2.3.1.16). Catalysed by acetyl-CoA acyltransferase: MJO55_11805, MJO55_19005, MJO55_20745, MJO55_21255.
21. Hexanoyl-CoA => trans-Hex-2-enoyl-CoA. Hexanoyl-CoA + FAD <=> trans-Hex-2-enoyl-CoA + FADH2 (R04751, EC 1.3.3.6, 1.3.8.7, 1.3.8.8). Catalysed by acyl-CoA oxidase: MJO55_17265; acyl-CoA dehydrogenase: MJO55_26355, MJO55_00480, MJO55_01315, MJO55_02730, MJO55_08505, MJO55_08570, MJO55_11515, MJO55_16035, MJO55_17825, MJO55_18975, MJO55_19000, MJO55_19020, MJO55_22125; long-chain-acyl-CoA dehydrogenase: MJO55_20735, MJO55_16055, MJO55_10965.
22. trans-Hex-2-enoyl-CoA <=> (S)-Hydroxyhexanoyl-CoA. (S)-Hydroxyhexanoyl-CoA <=> trans-Hex-2-enoyl-CoA + H2O (R04749, EC 4.2.1.17). Catalysed by enoyl-CoA hydratase: MJO55_21195, MJO55_18455, MJO55_12420, MJO55_09390; 3-hydroxyacyl-CoA dehydrogenase / enoyl-CoA hydratase / 3-hydroxybutyryl-CoA epimerase: MJO55_23020.
23. (S)-Hydroxyhexanoyl-CoA <=> 3-Oxohexanoyl-CoA. (S)-Hydroxyhexanoyl-CoA + NAD+ <=> 3-Oxohexanoyl-CoA + NADH + H+ (R04748, EC 1.1.1.35). Catalysed by 3-hydroxyacyl-CoA dehydrogenase / enoyl-CoA hydratase / 3-hydroxybutyryl-CoA epimerase: MJO55_23020.
24. 3-Oxohexanoyl-CoA <=> Butanoyl-CoA + Acetyl-CoA. Acetyl-CoA + Butanoyl-CoA <=> CoA + 3-Oxohexanoyl-CoA (R01177, EC 2.3.1.16, 2.3.1.9). Catalysed by acetyl-CoA C-acetyltransferase: MJO55_22455, MJO55_23025, MJO55_23840, MJO55_23980, MJO55_24045, MJO55_01240, MJO55_07715, MJO55_09025, MJO55_09040, MJO55_14245, MJO55_16235, MJO55_18785, MJO55_19540, MJO55_21175, MJO55_22210; acetyl-CoA acyltransferase: MJO55_11805, MJO55_19005, MJO55_20745, MJO55_21255.
25. Butanoyl-CoA => Crotonoyl-CoA. Butanoyl-CoA + FAD <=> FADH2 + Crotonoyl-CoA (R01175, EC 1.3.3.6, 1.3.8.7). Catalysed by acyl-CoA oxidase: MJO55_17265; acyl-CoA dehydrogenase: MJO55_26355, MJO55_00480, MJO55_01315, MJO55_02730, MJO55_08505, MJO55_08570, MJO55_11515, MJO55_16035, MJO55_17825, MJO55_18975, MJO55_19000, MJO55_19020, MJO55_22125.
26. Crotonoyl-CoA <=> (S)-3-Hydroxybutanoyl-CoA. (S)-3-Hydroxybutanoyl-CoA <=> Crotonoyl-CoA + H2O (R03026, EC 4.2.1.17). Catalysed by enoyl-CoA hydratase: MJO55_21195, MJO55_18455, MJO55_12420, MJO55_09390; 3-hydroxyacyl-CoA dehydrogenase / enoyl-CoA hydratase / 3-hydroxybutyryl-CoA epimerase: MJO55_23020.
27. (S)-3-Hydroxybutanoyl-CoA <=> Acetoacetyl-CoA. (S)-3-Hydroxybutanoyl-CoA + NAD+ <=> Acetoacetyl-CoA + NADH + H+ (R01975, EC 1.1.1.35). Catalysed by 3-hydroxyacyl-CoA dehydrogenase / enoyl-CoA hydratase / 3-hydroxybutyryl-CoA epimerase: MJO55_23020.
28. Acetoacetyl-CoA <=> Acetyl-CoA. 2 Acetyl-CoA <=> CoA + Acetoacetyl-CoA (R00238, EC 2.3.1.16, 2.3.1.9). Catalysed by acetyl-CoA C-acetyltransferase: MJO55_22455, MJO55_23025, MJO55_23840, MJO55_23980, MJO55_24045, MJO55_01240, MJO55_07715, MJO55_09025, MJO55_09040, MJO55_14245, MJO55_16235, MJO55_18785, MJO55_19540, MJO55_21175, MJO55_22210; acetyl-CoA acyltransferase: MJO55_11805, MJO55_19005, MJO55_20745, MJO55_21255.

## Further reactions
- Hexadecanoic acid <=> Palmitoyl-CoA. ATP + Hexadecanoic acid + CoA <=> AMP + Palmitoyl-CoA + Diphosphate (R01280, EC 6.2.1.3). Catalysed by long-chain-fatty-acid---CoA ligase: MJO55_06660, MJO55_16520, MJO55_19275.
- (S)-3-Hydroxybutanoyl-CoA <=> (R)-3-Hydroxybutanoyl-CoA (R03276, EC 5.1.2.3). Catalysed by 3-hydroxyacyl-CoA dehydrogenase / enoyl-CoA hydratase / 3-hydroxybutyryl-CoA epimerase: MJO55_23020.
- Glutaryl-CoA => Crotonoyl-CoA. Glutaryl-CoA + FAD <=> FADH2 + Crotonoyl-CoA + CO2 (R02487, EC 1.3.8.6). Catalysed by glutaryl-CoA dehydrogenase: MJO55_08365, MJO55_21145.
- Primary alcohol <=> Aldehyde. Primary alcohol + NAD+ <=> Aldehyde + NADH + H+ (R00623, EC 1.1.1.1). Catalysed by alcohol dehydrogenase: MJO55_02380, MJO55_16240; S-(hydroxymethyl)glutathione dehydrogenase / alcohol dehydrogenase: MJO55_23535; acetaldehyde dehydrogenase / alcohol dehydrogenase: adhE (MJO55_01870); alcohol dehydrogenase, propanol-preferring: MJO55_00135, MJO55_05710, adhP (MJO55_05870).
- Aldehyde <=> Fatty acid. Aldehyde + NAD+ + H2O <=> Fatty acid + NADH + H+ (R00631, EC 1.2.1.3). Catalysed by aldehyde dehydrogenase (NAD+): MJO55_22540, MJO55_23500, MJO55_00445, MJO55_01155, MJO55_04595, MJO55_18800.
- Fatty acid => omega-Hydroxy fatty acid. Fatty acid + Oxygen + 2 Reduced rubredoxin + 2 H+ <=> omega-Hydroxy fatty acid + 2 Oxidized rubredoxin + H2O (R01347, EC 1.14.15.3). Catalysed by alkane 1-monooxygenase: MJO55_07520, MJO55_14085.
- Oxidized rubredoxin => Reduced rubredoxin. 2 Reduced rubredoxin + NAD+ + H+ <=> 2 Oxidized rubredoxin + NADH (R02000, EC 1.18.1.3). Catalysed by 3-phenylpropionate/trans-cinnamate dioxygenase ferredoxin reductase component: MJO55_16210, MJO55_04940.
- Reduced rubredoxin + Alkane => Primary alcohol + Oxidized rubredoxin. Alkane + 2 Reduced rubredoxin + Oxygen + 2 H+ <=> 2 Oxidized rubredoxin + Primary alcohol + H2O (R02281, EC 1.14.15.3). Catalysed by alkane 1-monooxygenase: MJO55_07520, MJO55_14085.

Name of this pathway: Fatty acid degradation - Mycolicibacterium rufum
KEGG pathway mrf00071
Class: Metabolism > Lipid metabolism

## Modules complete in this genome
- beta-Oxidation, acyl-CoA synthesis (M00086)
- beta-Oxidation (M00087)
